Amino acid metabolism > biosynthesis
Quercus lobata, MapMan bin assignment (PLAZA 5.0)

Identifier: 4.1
Parent bin: Amino acid metabolism
Child terms with annotated genes: Amino acid metabolism > biosynthesis > glutamate family (49); Amino acid metabolism > biosynthesis > aspartate family (66); Amino acid metabolism > biosynthesis > pyruvate family (20); Amino acid metabolism > biosynthesis > serine family (24); Amino acid metabolism > biosynthesis > shikimate family (46)

Amino acid metabolism > biosynthesis > glutamate family (49):
- AT-HF (HIS HF)
- CARA (carbamoyl phosphate synthetase A)
- CARB (carbamoyl phosphate synthetase B)
- DELTA-OAT (ornithine-delta-aminotransferase)
- HDH (histidinol dehydrogenase)
- IMPL2 (inositol monophosphatase family protein)
- LOC115953225 (arginine biosynthesis bifunctional protein ArgJ, chloroplastic-like)
- LOC115959665 (L-Aspartase-like family protein)
- LOC115963209 (glutamate decarboxylase-like)
- LOC115964039 (argininosuccinate synthase, chloroplastic-like)
- LOC115964040 (arginosuccinate synthase family)
- LOC115969110 (Putative N-acetyl-gamma-glutamyl-phosphate reductase)
- LOC115971501 (acetylglutamate kinase, chloroplastic)
- LOC115976019 (glutamate decarboxylase 1)
- LOC115977533 (ATP phosphoribosyltransferase 2, chloroplastic-like)
- LOC115977534 (ATP phosphoribosyltransferase 2, chloroplastic-like)
- LOC115979288 (glutamate decarboxylase 4-like)
- LOC115981637 (glutamate decarboxylase 4-like)
- LOC115983960 (histidinol-phosphate aminotransferase, chloroplastic-like)
- LOC115989739 (arginine biosynthesis bifunctional protein ArgJ, chloroplastic-like)
- MBAC1 (Mitochondrial substrate carrier family protein)
- OTC (ornithine carbamoyltransferase)
- P5CR (pyrroline-5- carboxylate (P5C) reductase)
- PRS3 (phosphoribosyl pyrophosphate (PRPP) synthase 3)
- QL02p033997
- QL02p060185
- QL02p068903
- QL02p069014
- QL02p069049
- QL02p069093
- QL02p069129
- QL02p069147
- QL02p100083
- QL02p100111
- QL04p003199
- QL04p071344
- QL06p002509
- QL07p028781
- QL07p038716
- QL07p038966
- QL08p044210
- QL08p061656
- QL08p061661
- QL08p064476
- QL09p012946
- QL09p013305
- QL10p011683
- QL12p005631
- WIN1 (HOPW1-1-interacting 1)

Amino acid metabolism > biosynthesis > aspartate family (66):
- BCAT3 (branched-chain aminotransferase 3)
- QL11p033306
- LOC115953397 (dihydroxy-acid dehydratase, chloroplastic-like)
- QL08p010146
- LOC115964095 (acetolactate synthase 2, chloroplastic-like)
- LOC115968272 (bifunctional aspartokinase/homoserine dehydrogenase, chloroplastic-like)
- LOC115967553 (diaminopimelate decarboxylase 2, chloroplastic-like)
- LOC115949613 (1,2-dihydroxy-3-keto-5-methylthiopentene dioxygenase 2)
- QL01p042771
- ASPGB1 (N-terminal nucleophile aminohydrolases (Ntn hydrolases) superfamily protein)
- QL01p007238
- LOC115968740 (NagB/RpiA/CoA transferase-like superfamily protein)
- LOC115989784 (asparagine synthetase [glutamine-hydrolyzing])
- QL11p033359
- LOC115992318 (omega-amidase, chloroplastic-like)
- LOC115958142 (4-hydroxy-tetrahydrodipicolinate synthase, chloroplastic-like)
- LOC115967314 (5'-methylthioadenosine/S-adenosylhomocysteine nucleosidase 2-like)
- LOC115969638 (branched-chain amino acid aminotransferase 2, chloroplastic-like)
- QL01p052138
- LOC115953492 (cystathionine beta-lyase, chloroplastic-like)
- QL10p005184
- QL11p027873
- LOC115965570 (4-hydroxy-tetrahydrodipicolinate reductase 2, chloroplastic-like)
- LOC115957296 (haloacid dehalogenase-like hydrolase family protein)
- LOC115976366 (aspartokinase 3, chloroplastic-like)
- MTK (S-methyl-5-thioribose kinase)
- LOC115972479 (probable LL-diaminopimelate aminotransferase, chloroplastic)
- QL03p049700
- QL01p007259
- LOC115992559 (threonine synthase, chloroplastic-like)
- QL10p005225
- LOC115982119 (semialdehyde dehydrogenase family protein)
- QL08p039561
- LOC115958505 (reactive Intermediate Deaminase A, chloroplastic-like)
- QL02p002019
- MMT (methionine S-methyltransferase)
- LOC115964141 (4-hydroxy-tetrahydrodipicolinate reductase 2, chloroplastic-like)
- CSR1 (chlorsulfuron/imidazolinone resistant 1)
- LOC115952458 (cystathionine beta-lyase, chloroplastic-like)
- LOC115973061 (branched-chain amino acid aminotransferase 1, mitochondrial-like)
- LOC115952855 (5-methyltetrahydropteroyltriglutamate--homocysteine methyltransferase)
- MGL (methionine gamma-lyase)
- LOC115963991 (acetolactate synthase small subunit 2, chloroplastic)
- LOC115964627 (isoaspartyl peptidase/L-asparaginase-like)
- LOC115955584 (ketol-acid reductoisomerase)
- LOC115969840 (selenocysteine methyltransferase-like)
- LOC115953894 (diaminopimelate epimerase family protein)
- LOC115965773 (isoaspartyl peptidase/L-asparaginase-like)
- HMT3 (homocysteine S-methyltransferase 3)
- QL03p036261
- HSK (homoserine kinase)
- LOC115995151 (asparagine synthetase [glutamine-hydrolyzing] 3)
- QL06p023475
- LOC115967947 (ketol-acid reductoisomerase, chloroplastic-like)
- LOC115968947 (branched-chain-amino-acid aminotransferase 6-like)
- QL07p030448
- QL06p001065
- AGD2 (Pyridoxal phosphate (PLP)-dependent transferases superfamily protein)
- QL02p001975
- QL06p008188
- AGT (alanine:glyoxylate aminotransferase)
- LOC115987255 (4-hydroxy-tetrahydrodipicolinate synthase, chloroplastic-like)
- MTO1 (Pyridoxal phosphate (PLP)-dependent transferases superfamily protein)
- QL11p044193
- LOC115960042 (bifunctional aspartokinase/homoserine dehydrogenase, chloroplastic-like)
- LOC115976068 (threonine synthase 1, chloroplastic-like)

Amino acid metabolism > biosynthesis > pyruvate family (20):
- BCAT3 (branched-chain aminotransferase 3)
- CSR1 (chlorsulfuron/imidazolinone resistant 1)
- LOC115953397 (dihydroxy-acid dehydratase, chloroplastic-like)
- LOC115955584 (ketol-acid reductoisomerase)
- LOC115963991 (acetolactate synthase small subunit 2, chloroplastic)
- LOC115964095 (acetolactate synthase 2, chloroplastic-like)
- LOC115967947 (ketol-acid reductoisomerase, chloroplastic-like)
- LOC115968947 (branched-chain-amino-acid aminotransferase 6-like)
- LOC115969638 (branched-chain amino acid aminotransferase 2, chloroplastic-like)
- LOC115969809 (3-isopropylmalate dehydratase small subunit 3-like)
- LOC115973061 (branched-chain amino acid aminotransferase 1, mitochondrial-like)
- LOC115991829 (alanine aminotransferase 2-like)
- LOC115992011 (3-isopropylmalate dehydrogenase 2, chloroplastic-like)
- QL01p052138
- QL02p001975
- QL02p002019
- QL06p021218
- QL06p023475
- QL07p030448
- QL11p027873

Amino acid metabolism > biosynthesis > serine family (24):
LOC115950715, LOC115950817, LOC115950839, LOC115957575, LOC115969319, LOC115974127, LOC115977495, LOC115979975, LOC115979983, LOC115989704, LOC115992176, LOC115994451, LOC115994463, LOC115995368, OASB, PSP, QL05p068287, QL06p052753, QL06p052757, QL06p052765, QL06p053814, QL06p053818, SERAT1;1, SHM7

Amino acid metabolism > biosynthesis > shikimate family (46):
- LOC115979263 (bifunctional 3-dehydroquinate dehydratase/shikimate dehydrogenase, chloroplastic-like)
- QL02p018947
- QL02p018931
- LOC115994289 (3-dehydroquinate synthase)
- ASA1 (anthranilate synthase alpha subunit 1)
- LOC115954823 (arogenate dehydrogenase 1, chloroplastic)
- LOC115974849 (chorismate mutase 2-like)
- QL05p072984
- QL12p023909
- QL02p090423
- QL93p0073_0444
- QL08p032743
- LOC115981783 (bifunctional 3-dehydroquinate dehydratase/shikimate dehydrogenase, chloroplastic-like)
- LOC115955040 (3-phosphoshikimate 1-carboxyvinyltransferase 2)
- TSA1 (tryptophan synthase alpha chain)
- LOC115994933 (shikimate kinase, chloroplastic-like)
- QL06p048450
- CM1 (chorismate mutase 1)
- QL08p052732
- QL93p0073_0439
- LOC115971165 (phospho-2-dehydro-3-deoxyheptonate aldolase 1, chloroplastic-like)
- QL08p012211
- LOC115988921 (arogenate dehydratase/prephenate dehydratase 2, chloroplastic-like)
- EMB1144 (chorismate synthase, putative / 5-enolpyruvylshikimate-3-phosphate phospholyase)
- QL03p000003
- LOC115993922 (bifunctional aspartate aminotransferase and glutamate/aspartate-prephenate aminotransferase-like)
- QL93p0281_0003
- LOC115987340 (indole-3-glycerol phosphate synthase, chloroplastic-like)
- QL07p015822
- LOC115982150 (anthranilate synthase beta subunit 2, chloroplastic-like)
- LOC115975363 (bifunctional aspartate aminotransferase and glutamate/aspartate-prephenate aminotransferase-like)
- LOC115968661 (phospho-2-dehydro-3-deoxyheptonate aldolase 2, chloroplastic-like)
- LOC115979262 (bifunctional 3-dehydroquinate dehydratase/shikimate dehydrogenase, chloroplastic-like)
- CM3 (chorismate mutase 3)
- QL06p002280
- LOC115956113 (anthranilate phosphoribosyltransferase, chloroplastic-like)
- LOC115979980 (arogenate dehydratase/prephenate dehydratase 6, chloroplastic-like)
- LOC115972404 (phospho-2-dehydro-3-deoxyheptonate aldolase 2, chloroplastic-like)
- QL02p035413
- QL03p038897
- LOC115994495 (bifunctional 3-dehydroquinate dehydratase/shikimate dehydrogenase, chloroplastic-like)
- LOC115968390 (anthranilate phosphoribosyltransferase, chloroplastic-like)
- QL08p005768
- QL01p037693
- SKL1 (shikimate kinase like 1)
- LOC115957871 (tryptophan synthase beta chain 1-like)
